Organism: Magnolia biondii
Source: MapMan bin assignment (PLAZA 5.0)

Genes assigned to this bin (3):
- MBI02_g12518_MAGBIO
- MBI02_g15891_MAGBIO
- MBI18_g28221_MAGBIO

MapMan bin: Protein biosynthesis > ribosome biogenesis > rRNA biosynthesis > post-transcriptional rRNA modification > methylation > C/D small nucleolar ribonucleoprotein (snoRNP) rRNA methylation complex > component Snu13
Identifier: 17.1.1.2.1.5.4
Parent bin: Protein biosynthesis > ribosome biogenesis > rRNA biosynthesis > post-transcriptional rRNA modification > methylation > C/D small nucleolar ribonucleoprotein (snoRNP) rRNA methylation complex
